7,8-dihydroneopterin triphosphate biosynthesis in Mycobacterium paraffinicum

Class: Cofactor biosynthesis. Proteins placed by automatic annotation (unreviewed entries).

Sub-pathway: 7,8-dihydroneopterin triphosphate from GTP
Step 1 of 1: GTP cyclohydrolase I (EC 3.5.4.16). Genes: folE (BRW65_03685, A0A1Q4I125)
  GTP + H2O = 7,8-dihydroneopterin 3'-triphosphate + formate + H(+) [RHEA:17473]
